IMP biosynthesis via de novo pathway in Aquicella siphonis

Class: Purine metabolism. Proteins placed by automatic annotation (unreviewed entries).

Sub-pathway: IMP from 5-formamido-1-(5-phospho-D-ribosyl)imidazole-4-carboxamide
Step 1 of 1: IMP cyclohydrolase (EC 3.5.4.10); phosphoribosylaminoimidazolecarboxamide formyltransferase (EC 2.1.2.3). Genes: purH (AQUSIP_18660, A0A5E4PHP6)
  IMP + H2O = 5-formamido-1-(5-phospho-D-ribosyl)imidazole-4-carboxamide [RHEA:18445]
  (6R)-10-formyltetrahydrofolate + 5-amino-1-(5-phospho-beta-D-ribosyl)imidazole-4-carboxamide = 5-formamido-1-(5-phospho-D-ribosyl)imidazole-4-carboxamide + (6S)-5,6,7,8-tetrahydrofolate [RHEA:22192]

Sub-pathway: N(1)-(5-phospho-D-ribosyl)glycinamide from 5-phospho-alpha-D-ribose 1-diphosphate
Step 1 of 2: amidophosphoribosyltransferase (EC 2.4.2.14). Genes: purF_1 (AQUSIP_18710, A0A5E4PJ02)
  5-phospho-beta-D-ribosylamine + L-glutamate + diphosphate = 5-phospho-alpha-D-ribose 1-diphosphate + L-glutamine + H2O [RHEA:14905]
Step 2 of 2: phosphoribosylamine--glycine ligase (EC 6.3.4.13). Genes: purD (AQUSIP_18700, A0A5E4PI11)
  5-phospho-beta-D-ribosylamine + glycine + ATP = N(1)-(5-phospho-beta-D-ribosyl)glycinamide + ADP + phosphate + H(+) [RHEA:17453]

Sub-pathway: N(2)-formyl-N(1)-(5-phospho-D-ribosyl)glycinamide from N(1)-(5-phospho-D-ribosyl)glycinamide (10-formyl THF route)
Step 1 of 1: phosphoribosylglycinamide formyltransferase 1 (EC 2.1.2.2). Genes: purN (AQUSIP_18690, A0A5E4PJF7)
  N(1)-(5-phospho-beta-D-ribosyl)glycinamide + (6R)-10-formyltetrahydrofolate = N(2)-formyl-N(1)-(5-phospho-beta-D-ribosyl)glycinamide + (6S)-5,6,7,8-tetrahydrofolate + H(+) [RHEA:15053]

Sub-pathway: N(2)-formyl-N(1)-(5-phospho-D-ribosyl)glycinamide from N(1)-(5-phospho-D-ribosyl)glycinamide (formate route)
Step 1 of 1: phosphoribosylglycinamide formyltransferase 2 (EC 6.3.1.21). Genes: purT (AQUSIP_09410, A0A5E4PH57)
  N(1)-(5-phospho-beta-D-ribosyl)glycinamide + formate + ATP = N(2)-formyl-N(1)-(5-phospho-beta-D-ribosyl)glycinamide + ADP + phosphate + H(+) [RHEA:24829]

Sub-pathway: 5-amino-1-(5-phospho-D-ribosyl)imidazole from N(2)-formyl-N(1)-(5-phospho-D-ribosyl)glycinamide
Step 1 of 2: phosphoribosylformylglycinamidine synthase (EC 6.3.5.3). Genes: purL (AQUSIP_18750, A0A5E4PHR8)
  N(2)-formyl-N(1)-(5-phospho-beta-D-ribosyl)glycinamide + L-glutamine + ATP + H2O = 2-formamido-N(1)-(5-O-phospho-beta-D-ribosyl)acetamidine + L-glutamate + ADP + phosphate + H(+) [RHEA:17129]
Step 2 of 2: phosphoribosylformylglycinamidine cyclo-ligase (EC 6.3.3.1). Genes: purM (AQUSIP_18740, A0A5E4PJC8)
  2-formamido-N(1)-(5-O-phospho-beta-D-ribosyl)acetamidine + ATP = 5-amino-1-(5-phospho-beta-D-ribosyl)imidazole + ADP + phosphate + H(+) [RHEA:23032]

Sub-pathway: 5-amino-1-(5-phospho-D-ribosyl)imidazole-4-carboxylate from 5-amino-1-(5-phospho-D-ribosyl)imidazole (N5-CAIR route)
Step 2 of 2: 5-(carboxyamino)imidazole ribonucleotide mutase (EC 5.4.99.18). Genes: purE (AQUSIP_18650, A0A5E4PHR4)
  5-carboxyamino-1-(5-phospho-D-ribosyl)imidazole + H(+) = 5-amino-1-(5-phospho-D-ribosyl)imidazole-4-carboxylate [RHEA:13193]

Sub-pathway: 5-amino-1-(5-phospho-D-ribosyl)imidazole-4-carboxamide from 5-amino-1-(5-phospho-D-ribosyl)imidazole-4-carboxylate
Step 1 of 2: phosphoribosylaminoimidazolesuccinocarboxamide synthase (EC 6.3.2.6). Genes: purC (AQUSIP_18720, A0A5E4PJT1)
  5-amino-1-(5-phospho-D-ribosyl)imidazole-4-carboxylate + L-aspartate + ATP = (2S)-2-[5-amino-1-(5-phospho-beta-D-ribosyl)imidazole-4-carboxamido]succinate + ADP + phosphate + 2 H(+) [RHEA:22628]
Step 2 of 2: adenylosuccinate lyase (EC 4.3.2.2). Genes: purB (AQUSIP_14660, A0A5E4PIH6)
  N(6)-(1,2-dicarboxyethyl)-AMP = fumarate + AMP [RHEA:16853]
  (2S)-2-[5-amino-1-(5-phospho-beta-D-ribosyl)imidazole-4-carboxamido]succinate = 5-amino-1-(5-phospho-beta-D-ribosyl)imidazole-4-carboxamide + fumarate [RHEA:23920]
